DNA replication in Erysiphe pulchra

Class: Genetic information processing. Proteins placed by automatic annotation (unreviewed entries).

Member: ribonucleoside-diphosphate reductase (EC 1.17.4.1). Genes: EPUL_006411 (A0A2S4PJ26), EPUL_004844 (A0A2S4PM13)
  a 2'-deoxyribonucleoside 5'-diphosphate + [thioredoxin]-disulfide + H2O = a ribonucleoside 5'-diphosphate + [thioredoxin]-dithiol [RHEA:23252]
